Organism: Streptomyces variegatus. Proteins placed by automatic annotation (unreviewed entries).

Sub-pathway: L-valine from pyruvate
Step 1 of 4: acetolactate synthase (EC 2.2.1.6). Genes: UK15_31220 (A0A0M2GEC1), UK15_31225 (A0A0M2GJV6)
  2 pyruvate + H(+) = (2S)-2-acetolactate + CO2 [RHEA:25249]
Step 2 of 4: ketol-acid reductoisomerase (NADP(+)) (EC 1.1.1.86); ketol-acid reductoisomerase [NAD(P)(+)] (EC 1.1.1.383). Genes: ilvC (UK15_31215, A0A0M2GDR5)
  (2R)-2,3-dihydroxy-3-methylbutanoate + NADP(+) = (2S)-2-acetolactate + NADPH + H(+) [RHEA:22068]
  (2R,3R)-2,3-dihydroxy-3-methylpentanoate + NADP(+) = (S)-2-ethyl-2-hydroxy-3-oxobutanoate + NADPH + H(+) [RHEA:13493]
Step 3 of 4: dihydroxy-acid dehydratase (EC 4.2.1.9). Genes: ilvD (UK15_23400, A0A0M2GGE2)
  (2R,3R)-2,3-dihydroxy-3-methylpentanoate = (S)-3-methyl-2-oxopentanoate + H2O [RHEA:27694]
  (2R)-2,3-dihydroxy-3-methylbutanoate = 3-methyl-2-oxobutanoate + H2O [RHEA:24809]
Step 4 of 4: branched-chain-amino-acid transaminase (EC 2.6.1.42). Genes: UK15_31140 (A0A0M2GJU6), UK15_00410 (A0A0M2GYL6)
  L-isoleucine + 2-oxoglutarate = (S)-3-methyl-2-oxopentanoate + L-glutamate [RHEA:24801]
  L-leucine + 2-oxoglutarate = 4-methyl-2-oxopentanoate + L-glutamate [RHEA:18321]
  L-valine + 2-oxoglutarate = 3-methyl-2-oxobutanoate + L-glutamate [RHEA:24813]

Pathway: L-valine biosynthesis (amino-acid biosynthesis) in Streptomyces variegatus.
